Taurine and hypotaurine metabolism - Mucilaginibacter celer
KEGG pathway muh00430
Organism: Mucilaginibacter celer (Prokaryotes > Bacteria > Bacteroidota > Mucilaginibacter)
Projected from a reference pathway through KEGG orthologs, so not all of it need apply to this organism.
Class: Metabolism > Metabolism of other amino acids

Reactions:
  Taurine => 5-L-Glutamyl-taurine. (5-L-Glutamyl)-peptide + Taurine <=> Peptide + 5-L-Glutamyl-taurine (R01687, EC 2.3.2.2). Catalysed by gamma-glutamyltranspeptidase / glutathione hydrolase: ggt (HYN43_027890).
  L-Alanine <=> Pyruvate. L-Alanine + NAD+ + H2O <=> Pyruvate + Ammonia + NADH + H+ (R00396, EC 1.4.1.1). Catalysed by alanine dehydrogenase: HYN43_024310.
